MapMan bin: Secondary metabolism > terpenoids > cycloartenol biosynthesis > cycloartenol synthase
Species: Secale cereale
Database: MapMan bin assignment (PLAZA 5.0)
Identifier: 9.1.5.3
Parent bin: Secondary metabolism > terpenoids > cycloartenol biosynthesis

Genes assigned to this bin (4):
GWHGASIY017862, GWHGASIY021544, GWHGASIY021589, GWHGASIY031018
